MapMan bin: Protein biosynthesis > organelle machinery > plastidial ribosome > small ribosomal subunit proteome > component psRPS17
Species: Allium sativum
Database: MapMan bin assignment (PLAZA 5.0)
Identifier: 17.7.2.2.17
Parent bin: Protein biosynthesis > organelle machinery > plastidial ribosome > small ribosomal subunit proteome

Genes assigned to this bin (1):
- Asa1G03710
